Organism: Mus musculus (translated from human by orthology)
Evidence: text mining, prediction, high-throughput screens or automatic expansion of pathway diagrams; not curated as such by hand

Text-mined or predicted regulation:
E2f4 (Transcription factor E2F4) regulates transcription of [this gene product] [ENCODE-proximal, HTRIdb, PAZAR, DoRothEA confidence D; PMID 17531812]
Transcription factors without a cited paper, each regulates transcription of [this gene product]: Cebpa, Ctcf, Egr1, Ets1, Fos, Foxa1, Hnf4a, Stat1, Tp53 [PAZAR, DoRothEA confidence D]; E2f1 [ARACNe-GTEx, PAZAR, DoRothEA confidence D]

Target: Cenpw
Identifier: Q3URR0
Protein name: Centromere protein W